LAMC1
Organism: Callithrix jacchus

Receptors in cell-cell communication lists:
- DAG1: listed by ConnectomeDB2025; inferred from the human pair; PMID 16709410
- ITGA3: listed by ConnectomeDB2025; inferred from the human pair; PMID 9624186
- ITGA6: listed by ConnectomeDB2025; inferred from the human pair; PMID 10585296, 16413178, 7699012
- ITGA7: listed by ConnectomeDB2025; inferred from the human pair; PMID 11278916, 16413178
- ITGB1: listed by ConnectomeDB2025; inferred from the human pair; PMID 10585296, 11278916, 16413178, 9624186
- ITGB4: listed by ConnectomeDB2025; inferred from the human pair; PMID 7699012
- PTPRF: listed by ConnectomeDB2025; inferred from the human pair; PMID 9647658